Guanine degradation in Pandoraea thiooxydans

Class: Purine metabolism. Proteins placed by automatic annotation (unreviewed entries).

Sub-pathway: xanthine from guanine
Step 1 of 1: guanine deaminase (EC 3.5.4.3). Genes: ABW99_11640 (A0A0G3ERW3)
  guanine + H2O + H(+) = xanthine + NH4(+) [RHEA:14665]
